A KEGG organism pathway
Organism: Odocoileus virginianus (white-tailed deer) (Eukaryotes > Animals > Mammals > Artiodactyla)
Genes are placed on KEGG's reference pathway by orthology. The organism may not use every step.

[Reaction sequence 1]
(1) L-Glutamate => 4-Aminobutanoate. L-Glutamate <=> 4-Aminobutanoate + CO2 (R00261, EC 4.1.1.15). Catalysed by glutamate decarboxylase: GAD1 (110141563), 110142106, GAD2 (110149264).
(2) 4-Aminobutanoate <=> Succinate semialdehyde. 4-Aminobutanoate + 2-Oxoglutarate <=> Succinate semialdehyde + L-Glutamate (R01648, EC 2.6.1.19). Catalysed by 4-aminobutyrate aminotransferase / (S)-3-amino-2-methylpropionate transaminase: ABAT (110136529).
(3) Succinate semialdehyde => Succinate. Succinate semialdehyde + NAD+ + H2O <=> Succinate + NADH + H+ (R00713, EC 1.2.1.24). Catalysed by succinate-semialdehyde dehydrogenase: ALDH5A1 (110136515).

[Reaction sequence 2 (genes listed for only part of it)]
(1) Acetyl-CoA <=> Acetoacetyl-CoA. 2 Acetyl-CoA <=> CoA + Acetoacetyl-CoA (R00238, EC 2.3.1.9). Catalysed by acetyl-CoA C-acetyltransferase: ACAT2 (110126659), ACAT1 (110135966), 139032743.
(2) Acetoacetyl-CoA + Acetyl-CoA => (S)-3-Hydroxy-3-methylglutaryl-CoA. (S)-3-Hydroxy-3-methylglutaryl-CoA + CoA <=> Acetyl-CoA + H2O + Acetoacetyl-CoA (R01978, EC 2.3.3.10). Catalysed by hydroxymethylglutaryl-CoA synthase: HMGCS2 (110141732), HMGCS1 (110149744).
(3) (S)-3-Hydroxy-3-methylglutaryl-CoA => Acetoacetate + Acetyl-CoA. (S)-3-Hydroxy-3-methylglutaryl-CoA <=> Acetyl-CoA + Acetoacetate (R01360, EC 4.1.3.4). Catalysed by hydroxymethylglutaryl-CoA lyase: HMGCL (110125490), HMGCLL1 (110127858).
(4) Acetoacetate <=> (R)-3-Hydroxybutanoate. (R)-3-Hydroxybutanoate + NAD+ <=> Acetoacetate + NADH + H+ (R01361, EC 1.1.1.30). Catalysed by 3-hydroxybutyrate dehydrogenase: BDH1 (110133736).
(5) From the product of step 3: Acetoacetate => Acetone. Reaction R01366. No gene is listed for this step.

[Further reactions]
- Acetoacetate <=> Acetoacetyl-CoA. Succinyl-CoA + Acetoacetate <=> Succinate + Acetoacetyl-CoA (R00410, EC 2.8.3.5). Catalysed by 3-oxoacid CoA-transferase: OXCT2 (110139260), OXCT1 (110146161).
- Acetoacetate => Acetoacetyl-CoA. ATP + Acetoacetate + CoA <=> AMP + Diphosphate + Acetoacetyl-CoA (R01357, EC 6.2.1.16). Catalysed by acetoacetyl-CoA synthetase: AACS (110131116).
- Butanoyl-CoA => Crotonoyl-CoA. Butanoyl-CoA + FAD <=> FADH2 + Crotonoyl-CoA (R01175, EC 1.3.8.1). Catalysed by butyryl-CoA dehydrogenase: ACADS (110142426).
- Butanoic acid => Butanoyl-CoA. ATP + Butanoic acid + CoA <=> AMP + Diphosphate + Butanoyl-CoA (R01176, EC 6.2.1.2). Catalysed by medium-chain acyl-CoA synthetase: ACSM5 (110124058), ACSM3 (110124969), 110150437, ACSM4 (110150633); medium-chain acyl-CoA ligase / lipoate-activating enzyme: ACSM1 (110150436).
- Crotonoyl-CoA <=> (S)-3-Hydroxybutanoyl-CoA. (S)-3-Hydroxybutanoyl-CoA <=> Crotonoyl-CoA + H2O (R03026, EC 4.2.1.17). Catalysed by enoyl-CoA hydratase: ECHS1 (110128941); enoyl-CoA hydratase / 3-hydroxyacyl-CoA dehydrogenase / 3,2-trans-enoyl-CoA isomerase: EHHADH (110122987); enoyl-CoA hydratase / long-chain 3-hydroxyacyl-CoA dehydrogenase: HADHA (110150771).
- (S)-3-Hydroxybutanoyl-CoA <=> Acetoacetyl-CoA. (S)-3-Hydroxybutanoyl-CoA + NAD+ <=> Acetoacetyl-CoA + NADH + H+ (R01975, EC 1.1.1.35). Catalysed by 3-hydroxyacyl-CoA dehydrogenase: HADH (110142662); enoyl-CoA hydratase / 3-hydroxyacyl-CoA dehydrogenase / 3,2-trans-enoyl-CoA isomerase: EHHADH.
- 2-Oxoglutarate => 2-Hydroxyglutarate. 2-Hydroxyglutarate + FAD <=> 2-Oxoglutarate + FADH2 (R03534, EC 1.1.99.2). Catalysed by 2-hydroxyglutarate dehydrogenase: L2HGDH (110141953).

Name of this pathway: Butanoate metabolism - Odocoileus virginianus (white-tailed deer)
KEGG pathway ovr00650
Class: Metabolism > Carbohydrate metabolism

[Modules complete in this genome]
- GABA (gamma-Aminobutyrate) shunt (M00027)
